One subsystem of EMBL GEMs Flavobacterium rivuli WB 3 3 2 DSM 21788, a genome-scale metabolic model of Flavobacterium rivuli WB 3 3 2 DSM 21788: 24 reactions and 22 genes.
The model file names no subsystems; reactions are grouped by the subsystem or pathway that their identifiers have in BiGG, VMH, KEGG or MetaCyc, so a group may be only a fragment of its pathway.

1. Adenylosuccinate synthase, EC 6.3.4.4
   L-Aspartate + GTP + IMP -> N6-(1,2-Dicarboxyethyl)-AMP + GDP + 2 H+ + Phosphate  (cytosol)
   Genes: WP_020212664.1

2. Adenylsuccinate lyase, EC 4.3.2.2
   N6-(1,2-Dicarboxyethyl)-AMP <-> AMP + Fumarate  (cytosol)
   Genes: WP_020214690.1

3. Adenylosuccinate lyase, EC 4.3.2.2
   (S)-2-[5-Amino-1-(5-phospho-D-ribosyl)imidazole-4-carboxamido]succinate <-> 5-Amino-1-(5-Phospho-D-ribosyl)imidazole-4-carboxamide + Fumarate  (cytosol)
   Genes: WP_020214690.1

4. Phosphoribosylaminoimidazolecarboxamide formyltransferase, EC 2.1.2.3
   10-Formyltetrahydrofolate + 5-Amino-1-(5-Phospho-D-ribosyl)imidazole-4-carboxamide <-> 5-Formamido-1-(5-phospho-D-ribosyl)imidazole-4-carboxamide + 5,6,7,8-Tetrahydrofolate  (cytosol)
   Genes: WP_020212207.1

5. IMP cyclohydrolase, EC 3.5.4.10
   H2O + IMP <-> 5-Formamido-1-(5-phospho-D-ribosyl)imidazole-4-carboxamide  (cytosol)
   Genes: WP_020212207.1

6. Phosphoribosylglycinamide formyltransferase, EC 2.1.2.2
   10-Formyltetrahydrofolate + N1-(5-Phospho-D-ribosyl)glycinamide <-> N2-Formyl-N1-(5-phospho-D-ribosyl)glycinamide + H+ + 5,6,7,8-Tetrahydrofolate  (cytosol)
   Genes: WP_020212363.1 or WP_020213843.1

7. Phosphoribosylformylglycinamidine synthase, EC 6.3.5.3
   ATP + N2-Formyl-N1-(5-phospho-D-ribosyl)glycinamide + L-Glutamine + H2O -> ADP + 2-(Formamido)-N1-(5-phospho-D-ribosyl)acetamidine + L-Glutamate + H+ + Phosphate  (cytosol)
   Genes: WP_020212480.1

8. Phosphoribosylaminoimidazole synthase, EC 6.3.3.1
   ATP + 2-(Formamido)-N1-(5-phospho-D-ribosyl)acetamidine -> ADP + 5-amino-1-(5-phospho-D-ribosyl)imidazole + 2 H+ + Phosphate  (cytosol)
   Genes: WP_020211549.1 or WP_020214951.1

9. Aspartate carbamoyltransferase, EC 2.1.3.2
   L-Aspartate + Carbamoyl phosphate -> N-Carbamoyl-L-aspartate + H+ + Phosphate  (cytosol)
   Genes: WP_020214325.1

10. Dihydroorotase, EC 3.5.2.3
   (S)-Dihydroorotate + H2O <-> N-Carbamoyl-L-aspartate + H+  (cytosol)
   Genes: WP_020212708.1 or WP_020213380.1

11. CTP synthase (glutamine), EC 6.3.4.2
   ATP + L-Glutamine + H2O + UTP -> ADP + CTP + L-Glutamate + 2 H+ + Phosphate  (cytosol)
   Genes: WP_020212691.1

12. Dihydoorotic acid dehydrogenase (quinone8)
   (S)-Dihydroorotate + Ubiquinone-8 -> Orotate + Ubiquinol-8  (cytosol)
   Genes: WP_020214077.1

13. Orotate phosphoribosyltransferase, EC 2.4.2.10
   Orotidine 5'-phosphate + Diphosphate <-> Orotate + 5-Phospho-alpha-D-ribose 1-diphosphate  (cytosol)
   Genes: WP_020214040.1

14. Glutamine phosphoribosyldiphosphate amidotransferase, EC 2.4.2.14
   L-Glutamine + H2O + 5-Phospho-alpha-D-ribose 1-diphosphate -> L-Glutamate + Diphosphate + 5-Phospho-beta-D-ribosylamine  (cytosol)
   Genes: WP_020213837.1

15. Phosphoribosylglycinamide synthase, EC 6.3.4.13
   ATP + Glycine + 5-Phospho-beta-D-ribosylamine <-> ADP + N1-(5-Phospho-D-ribosyl)glycinamide + H+ + Phosphate  (cytosol)
   Genes: WP_020214951.1

16. GAR transformylase-T, EC 2.1.2.-
   ATP + Formate + N1-(5-Phospho-D-ribosyl)glycinamide -> ADP + N2-Formyl-N1-(5-phospho-D-ribosyl)glycinamide + H+ + Phosphate  (cytosol)
   Genes: WP_020212363.1

17. Dihydroorotic acid (menaquinone-8)
   (S)-Dihydroorotate + Menaquinone 8 -> Menaquinol 8 + Orotate  (cytosol)
   Genes: WP_020214077.1

18. Dihydoorotic acid dehydrogenase  irreversible, EC 1.3.99.11
   (S)-Dihydroorotate + O2 -> Hydrogen peroxide + Orotate  (cytosol)
   Genes: WP_020214077.1

19. IMP dehydrogenase, EC 1.1.1.205
   H2O + IMP + NAD+ -> H+ + NADH + Xanthosine 5'-phosphate  (cytosol)
   Genes: WP_020211161.1 or WP_020214074.1

20. GMP synthase, EC 6.3.5.2
   ATP + Ammonium + Xanthosine 5'-phosphate -> AMP + GMP + 2 H+ + Diphosphate  (cytosol)
   Genes: WP_020214086.1

21. Guanylate kinase  GMPdATP, EC 2.7.4.8
   DATP + GMP <-> DADP + GDP  (cytosol)
   Genes: WP_020212935.1

22. GMP synthase, EC 6.3.5.2
   ATP + L-Glutamine + H2O + Xanthosine 5'-phosphate -> AMP + L-Glutamate + GMP + 2 H+ + Diphosphate  (cytosol)
   Genes: WP_020212732.1 or WP_020214086.1

23. Orotidine-5'-phosphate decarboxylase, EC 4.1.1.23
   H+ + Orotidine 5'-phosphate -> CO2 + UMP  (cytosol)
   Genes: WP_020212815.1

24. Phosphoribosylaminoimidazolesuccinocarboxamide synthase, EC 6.3.2.6
   5-amino-1-(5-phospho-D-ribosyl)imidazole-4-carboxylate + L-Aspartate + ATP -> (S)-2-[5-Amino-1-(5-phospho-D-ribosyl)imidazole-4-carboxamido]succinate + ADP + H+ + Phosphate  (cytosol)
   Genes: WP_020211431.1

Genes: WP_020214690.1, WP_020212664.1, WP_020212207.1, WP_020214325.1, WP_020212691.1, WP_020214077.1, WP_020212708.1, WP_020213380.1, WP_020212363.1, WP_020213843.1, WP_020212935.1, WP_020213837.1, WP_020214086.1, WP_020212732.1, WP_020211161.1, WP_020214074.1, WP_020212815.1, WP_020214040.1, WP_020214951.1, WP_020211549.1, WP_020211431.1, WP_020212480.1

Subsystem: Purine and Pyrimidine Biosynthesis